L-proline degradation into L-glutamate in Phytoactinopolyspora mesophila

Class: Amino-acid degradation. Proteins placed by automatic annotation (unreviewed entries).

Sub-pathway: L-glutamate from L-proline
Step 1 of 2: proline dehydrogenase (EC 1.5.5.2). Genes: F7O44_11645 (A0A7K3M5L4)
  L-proline + a quinone = (S)-1-pyrroline-5-carboxylate + a quinol + H(+) [RHEA:23784]
Step 2 of 2: L-glutamate gamma-semialdehyde dehydrogenase (EC 1.2.1.88). Genes: pruA (F7O44_04145, A0A7K3LZ29), pruA (F7O44_16075, A0A7K3M6C4)
  L-glutamate 5-semialdehyde + NAD(+) + H2O = L-glutamate + NADH + 2 H(+) [RHEA:30235]
